CDP-diacylglycerol biosynthesis in Poecilia mexicana

Class: Phospholipid metabolism. Proteins placed by automatic annotation (unreviewed entries).

Sub-pathway: CDP-diacylglycerol from sn-glycerol 3-phosphate
Step 3 of 3: phosphatidate cytidylyltransferase (EC 2.7.7.41). Genes: ENSPMEG00000003952.1 (A0A3B3WJE9)
  a 1,2-diacyl-sn-glycero-3-phosphate + CTP + H(+) = a CDP-1,2-diacyl-sn-glycerol + diphosphate [RHEA:16229]
Step 3 of 3: phosphatidate cytidylyltransferase (EC 2.7.7.41). Genes: ENSPMEG00000024371.1 (A0A3B3WB98)
  a 1,2-diacyl-sn-glycero-3-phosphate + CTP + H(+) = a CDP-1,2-diacyl-sn-glycerol + diphosphate [RHEA:16229]
  1-hexadecanoyl-2-(5Z,8Z,11Z,14Z-eicosatetraenoyl)-sn-glycero-3-phosphate + CTP + H(+) = 1-hexadecanoyl-2-(5Z,8Z,11Z,14Z-eicosatetraenoyl)-sn-glycero-3-cytidine-5'-diphosphate + diphosphate [RHEA:45652]
  1,2-di-(9Z-octadecenoyl)-sn-glycero-3-phosphate + CTP + H(+) = 1,2-di-(9Z-octadecenoyl)-sn-glycero-3-cytidine-5'-diphosphate + diphosphate [RHEA:45676]
  1-octadecanoyl-2-(5Z,8Z,11Z,14Z-eicosatetraenoyl)-sn-glycero-3-phosphate + CTP + H(+) = 1-octadecanoyl-2-(5Z,8Z,11Z,14Z-eicosatetraenoyl)-sn-glycero-3-cytidine-5'-diphosphate + diphosphate [RHEA:45648]
  1-octadecanoyl-2-(4Z,7Z,10Z,13Z,16Z,19Z-docosahexaenoyl)-sn-glycero-3-phosphate + CTP + H(+) = 1-octadecanoyl-2-(4Z,7Z,10Z,13Z,16Z,19Z-docosahexaenoyl)-sn-glycero-3-cytidine-5'-diphosphate + diphosphate [RHEA:45668]
  1,2-di-(9Z,12Z-octadecadienoyl)-sn-glycero-3-phosphate + CTP + H(+) = 1,2-di-(9Z,12Z-octadecadienoyl)-sn-glycero-3-cytidine-5'-diphosphate + diphosphate [RHEA:45672]
  1,2-di-(5Z,8Z,11Z,14Z)-eicosatetraenoyl-sn-glycero-3-phosphate + CTP + H(+) = 1,2-di-(5Z,8Z,11Z,14Z-eicosatetraenoyl)-sn-glycero-3-cytidine-5'-diphosphate + diphosphate [RHEA:45656]
  1-octadecanoyl-2-(9Z-octadecenoyl)-sn-glycero-3-phosphate + CTP + H(+) = 1-octadecanoyl-2-(9Z-octadecenoyl)-sn-glycero-3-cytidine-5'-diphosphate + diphosphate [RHEA:45664]
  1-octadecanoyl-2-(9Z,12Z-octadecadienoyl)-sn-glycero-3-phosphate + CTP + H(+) = 1-octadecanoyl-2-(9Z,12Z-octadecadienoyl)-sn-glycero-3-cytidine-5'-diphosphate + diphosphate [RHEA:45660]
Step 3 of 3: phosphatidate cytidylyltransferase (EC 2.7.7.41). Genes: ENSPMEG00000009588.1 (A0A3B3WYQ3)
  a 1,2-diacyl-sn-glycero-3-phosphate + CTP + H(+) = a CDP-1,2-diacyl-sn-glycerol + diphosphate [RHEA:16229]
  1-octadecanoyl-2-(9Z-octadecenoyl)-sn-glycero-3-phosphate + CTP + H(+) = 1-octadecanoyl-2-(9Z-octadecenoyl)-sn-glycero-3-cytidine-5'-diphosphate + diphosphate [RHEA:45664]
  1,2-di-(9Z,12Z-octadecadienoyl)-sn-glycero-3-phosphate + CTP + H(+) = 1,2-di-(9Z,12Z-octadecadienoyl)-sn-glycero-3-cytidine-5'-diphosphate + diphosphate [RHEA:45672]
  1-octadecanoyl-2-(9Z,12Z-octadecadienoyl)-sn-glycero-3-phosphate + CTP + H(+) = 1-octadecanoyl-2-(9Z,12Z-octadecadienoyl)-sn-glycero-3-cytidine-5'-diphosphate + diphosphate [RHEA:45660]
  1-octadecanoyl-2-(4Z,7Z,10Z,13Z,16Z,19Z-docosahexaenoyl)-sn-glycero-3-phosphate + CTP + H(+) = 1-octadecanoyl-2-(4Z,7Z,10Z,13Z,16Z,19Z-docosahexaenoyl)-sn-glycero-3-cytidine-5'-diphosphate + diphosphate [RHEA:45668]
  1-hexadecanoyl-2-(5Z,8Z,11Z,14Z-eicosatetraenoyl)-sn-glycero-3-phosphate + CTP + H(+) = 1-hexadecanoyl-2-(5Z,8Z,11Z,14Z-eicosatetraenoyl)-sn-glycero-3-cytidine-5'-diphosphate + diphosphate [RHEA:45652]
  1-octadecanoyl-2-(5Z,8Z,11Z,14Z-eicosatetraenoyl)-sn-glycero-3-phosphate + CTP + H(+) = 1-octadecanoyl-2-(5Z,8Z,11Z,14Z-eicosatetraenoyl)-sn-glycero-3-cytidine-5'-diphosphate + diphosphate [RHEA:45648]
  1,2-di-(9Z-octadecenoyl)-sn-glycero-3-phosphate + CTP + H(+) = 1,2-di-(9Z-octadecenoyl)-sn-glycero-3-cytidine-5'-diphosphate + diphosphate [RHEA:45676]
  1,2-di-(5Z,8Z,11Z,14Z)-eicosatetraenoyl-sn-glycero-3-phosphate + CTP + H(+) = 1,2-di-(5Z,8Z,11Z,14Z-eicosatetraenoyl)-sn-glycero-3-cytidine-5'-diphosphate + diphosphate [RHEA:45656]
